AMP biosynthesis via salvage pathway in Flavobacterium lacus

Class: Purine metabolism. Proteins placed by automatic annotation (unreviewed entries).

Sub-pathway: AMP from ADP
Step 1 of 1: adenylate kinase (EC 2.7.4.3). Genes: adk (B0I10_11259, A0A328WP24)
  AMP + ATP = 2 ADP [RHEA:12973]

Sub-pathway: AMP from adenine
Step 1 of 1: adenine phosphoribosyltransferase (EC 2.4.2.7). Genes: apt (B0I10_11398, A0A328WL57)
  AMP + diphosphate = 5-phospho-alpha-D-ribose 1-diphosphate + adenine [RHEA:16609]
